Proline degradation in Leeuwenhoekiella palythoae F5

Genome GCF_020310025.1 (Bacteroidota); 2 of 2 orthologous groups present.

- AdhE, Succinate-semialdehyde dehydrogenase (COG1012; EC 1.2.1.16): LDL79_RS00700 (WP_225598767.1, 476 aa), LDL79_RS04240 (WP_167597992.1, 507 aa), LDL79_RS07585 (WP_225599782.1, 517 aa), LDL79_RS09565 (WP_225597545.1, 525 aa), LDL79_RS12295 (WP_225597889.1, 541 aa), LDL79_RS14345 (WP_225598199.1, 453 aa), LDL79_RS14390 (WP_225598207.1, 531 aa)
- PutA, Proline dehydrogenase (COG0506; EC 1.5.5.2): LDL79_RS16330 (WP_225598508.1, 391 aa)
